CTP biosynthesis via de novo pathway in Rhodopseudomonas pseudopalustris

Class: Pyrimidine metabolism. Proteins placed by automatic annotation (unreviewed entries).

Sub-pathway: UDP from UMP (UMPK route)
Step 1 of 1: UMP kinase (EC 2.7.4.22). Genes: pyrH (SAMN05444123_105308, A0A1H8TBR1)
  UMP + ATP = UDP + ADP [RHEA:24400]

Sub-pathway: CTP from UDP
Step 2 of 2: CTP synthase (glutamine hydrolyzing) (EC 6.3.4.2). Genes: pyrG (SAMN05444123_105277, A0A1H8T8W3)
  UTP + L-glutamine + ATP + H2O = CTP + L-glutamate + ADP + phosphate + 2 H(+) [RHEA:26426]
  UTP + NH4(+) + ATP = CTP + ADP + phosphate + 2 H(+) [RHEA:16597]
  L-glutamine + H2O = L-glutamate + NH4(+) [RHEA:15889]
